Organism: Paucimonas lemoignei. Proteins placed by automatic annotation (unreviewed entries).

Other members. Genes: EDC30_11223 (A0A4R3HQS1)

Pathway: UDP-alpha-D-xylose biosynthesis (nucleotide-sugar biosynthesis) in Paucimonas lemoignei.
